Organism: Homo sapiens

Predicted complexes listed under this subunit:
- [this subunit], DMXL2, WDR7 [CFinder, Compleat]

Subunit: RAB3GAP1